Pathway: Biosynthesis of various plant secondary metabolites - Bradyrhizobium icense
KEGG pathway bic00999
Organism: Bradyrhizobium icense (Prokaryotes > Bacteria > Alphaproteobacteria > Bradyrhizobium)
Projected from a reference pathway through KEGG orthologs, so not all of it need apply to this organism.
Class: Metabolism > Biosynthesis of other secondary metabolites

Reactions:
* L-Methionine => S-Adenosyl-L-methionine. Orthophosphate + Diphosphate + S-Adenosyl-L-methionine <=> ATP + L-Methionine + H2O (R00177, EC 2.5.1.6). Catalysed by S-adenosylmethionine synthetase: LMTR13_11005, LMTR13_25380.
* cis-beta-D-Glucosyl-2-hydroxycinnamate => cis-2-Hydroxycinnamate. cis-beta-D-Glucosyl-2-hydroxycinnamate + H2O <=> cis-2-Hydroxycinnamate + D-Glucose (R04998, EC 3.2.1.21). Catalysed by beta-glucosidase: LMTR13_03070, LMTR13_15530.
* 3-Dehydroshikimate => 3,5-Dehydroshikimate. 3-Dehydroshikimate + NADP+ <=> 3,5-Dehydroshikimate + NADPH + H+ (R12885, EC 1.1.1.25). Catalysed by shikimate dehydrogenase: LMTR13_32800.
